# O-Antigen nucleotide sugar biosynthesis - Paenibacillus litoralis MBLB4367
KEGG pathway plir00541
Organism: Paenibacillus litoralis MBLB4367 (Prokaryotes > Bacteria > Bacilli > Caryophanales)
Derived from the reference map by orthology, which does not show that the pathway is active here.
Only part of this genome's gene assignments is listed here.
Class: Metabolism > Glycan biosynthesis and metabolism

## Reactions
- N-Acetyl-alpha-D-glucosamine 1-phosphate => UDP-N-acetyl-alpha-D-glucosamine. UTP + N-Acetyl-alpha-D-glucosamine 1-phosphate <=> Diphosphate + UDP-N-acetyl-alpha-D-glucosamine (R00416, EC 2.7.7.23). Catalysed by bifunctional UDP-N-acetylglucosamine pyrophosphorylase / glucosamine-1-phosphate N-acetyltransferase: glmU (ACKGJP_01090).
